Pyruvate metabolism in Desulfurella acetivorans A63
Subsystem of EMBL GEMs Desulfurella acetivorans A63, a genome-scale metabolic model of Desulfurella acetivorans A63. It holds 5 reactions and 6 genes.
The model file names no subsystems; reactions are grouped by the subsystem or pathway that their identifiers have in BiGG, VMH, KEGG or MetaCyc, so a group may be only a fragment of its pathway.

reaction | equation | compartment | EC | gene rule | PMID
ACKr: Acetate kinase | Acetate + ATP <-> Acetyl phosphate + ADP | cytosol | 2.7.2.15 | WP_025392811.1 | -
PTAr: Phosphotransacetylase | Acetyl-CoA + Phosphate <-> Acetyl phosphate + Coenzyme A | cytosol | 2.3.1.8 | WP_038572480.1 | -
ACS: Acetyl-CoA synthetase | Acetate + ATP + Coenzyme A -> Acetyl-CoA + AMP + Diphosphate | cytosol | 6.2.1.1 | WP_025392670.1 | -
ALCD2x: Alcohol dehydrogenase (ethanol) | Ethanol + Nicotinamide adenine dinucleotide <-> Acetaldehyde + H+ + Nicotinamide adenine dinucleotide - reduced | cytosol | 1.1.1.71 | WP_025392173.1 or WP_025392277.1 | -
OAADC: Oxaloacetate decarboxylase | H+ + Oxaloacetate -> CO2 + Pyruvate | cytosol | 4.1.1.3 | WP_025392368.1 | -

Genes: WP_025392811.1, WP_025392670.1, WP_025392173.1, WP_025392277.1, WP_025392368.1, WP_038572480.1